Organism: Tenacibaculum caenipelagi. Proteins placed by automatic annotation (unreviewed entries).

Member: 3-hydroxyacyl-CoA dehydrogenase (EC 1.1.1.35). Genes: DFQ07_2543 (A0A4R6TC80)
  a (3S)-3-hydroxyacyl-CoA + NAD(+) = a 3-oxoacyl-CoA + NADH + H(+) [RHEA:22432]

Pathway: fatty acid beta-oxidation (lipid metabolism) in Tenacibaculum caenipelagi.
